A KEGG organism pathway
Organism: Methanocaldococcus sp. FS406-22 (Prokaryotes > Archaea > Methanobacteriota > Methanocaldococcus)
Derived from the reference map by orthology, which does not show that the pathway is active here.
Only part of this genome's gene assignments is listed here.

Reactions
  dUTP => dUMP. dUTP + H2O <=> dUMP + Diphosphate (R02100, EC 3.6.1.23). Catalysed by dUTP diphosphatase: MFS40622_1225.
  UTP => CTP. ATP + UTP + Ammonia <=> ADP + Orthophosphate + CTP (R00571, EC 6.3.4.2). Catalysed by CTP synthase: MFS40622_0805.
  UTP => CTP. ATP + UTP + L-Glutamine + H2O <=> ADP + Orthophosphate + CTP + L-Glutamate (R00573, EC 6.3.4.2). Catalysed by CTP synthase: MFS40622_0805.
  UMP => Uracil. UMP + Orthophosphate <=> Uracil + D-Ribose 1,5-bisphosphate (R10838, EC 2.4.2.57). Catalysed by AMP phosphorylase: MFS40622_1516.
  Cytidine => CMP. ATP + Cytidine <=> ADP + CMP (R00513, EC 2.7.1.213). Catalysed by nucleoside kinase: MFS40622_1675.
  CMP => Cytosine. CMP + Orthophosphate <=> Cytosine + D-Ribose 1,5-bisphosphate (R10837, EC 2.4.2.57). Catalysed by AMP phosphorylase: MFS40622_1516.
  dCTP => dUMP. dCTP + 2 H2O <=> dUMP + Diphosphate + Ammonia (R07307, EC 3.5.4.30). Catalysed by dCTP deaminase (dUMP-forming): MFS40622_1697.

The pathway described above: Pyrimidine metabolism - Methanocaldococcus sp. FS406-22
KEGG pathway mfs00240
Class: Metabolism > Nucleotide metabolism

Modules complete in this genome
  Pentose bisphosphate pathway (nucleoside degradation), archaea, nucleoside/NMP => 3-PGA/glycerone phosphate (M00968)
